Thiamine diphosphate biosynthesis in Roseivivax halotolerans

Class: Cofactor biosynthesis. Proteins placed by automatic annotation (unreviewed entries).

Sub-pathway: 4-methyl-5-(2-phosphoethyl)-thiazole from 5-(2-hydroxyethyl)-4-methylthiazole
Step 1 of 1: hydroxyethylthiazole kinase (EC 2.7.1.50). Genes: thiM (SAMN05421853_10319, A0A1I5WYH6)
  5-(2-hydroxyethyl)-4-methylthiazole + ATP = 4-methyl-5-(2-phosphooxyethyl)-thiazole + ADP + H(+) [RHEA:24212]

Sub-pathway: thiamine phosphate from 4-amino-2-methyl-5-diphosphomethylpyrimidine and 4-methyl-5-(2-phosphoethyl)-thiazole
Step 1 of 1: thiamine phosphate synthase (EC 2.5.1.3). Genes: thiE (SAMN05421853_10320, A0A1I5WY68)
  2-(2-carboxy-4-methylthiazol-5-yl)ethyl phosphate + 4-amino-2-methyl-5-(diphosphooxymethyl)pyrimidine + 2 H(+) = thiamine phosphate + CO2 + diphosphate [RHEA:47848]
  4-methyl-5-(2-phosphooxyethyl)-thiazole + 4-amino-2-methyl-5-(diphosphooxymethyl)pyrimidine + H(+) = thiamine phosphate + diphosphate [RHEA:22328]
  2-[(2R,5Z)-2-carboxy-4-methylthiazol-5(2H)-ylidene]ethyl phosphate + 4-amino-2-methyl-5-(diphosphooxymethyl)pyrimidine + 2 H(+) = thiamine phosphate + CO2 + diphosphate [RHEA:47844]

Not placed at a step:
Other members. Genes: SAMN05421853_10321 (A0A1I5WYH5)
